# Porphyrin metabolism - Methanosphaera stadtmanae
KEGG pathway mst00860
Organism: Methanosphaera stadtmanae (Prokaryotes > Archaea > Methanobacteriota > Methanosphaera)
The steps and any description are KEGG's general ones. This genome's genes are matched to them by orthology.
Class: Metabolism > Metabolism of cofactors and vitamins

Porphyrins are a group of chemical compounds with the backbone ring structure consisting of four linked pyrrole units. Metal complexes of porphyrins, as well as those of corrinoids with the one-carbon shorter ring structure, play important biological roles. They include iron-containing heme, magnesium-containing chlorophyll, nickel-containing coenzyme F430 and cobalt-containing cobamide (such as vitamin B12 coenzyme) as shown in this map.

Cobalamin biosynthesis, anaerobic, uroporphyrinogen III => sirohydrochlorin => cobyrinate a,c-diamide (module M00924, complete in this genome)
Step 1: Uroporphyrinogen III => Precorrin 2. 2 S-Adenosyl-L-methionine + Uroporphyrinogen III <=> 2 S-Adenosyl-L-homocysteine + Precorrin 2 (R03194, EC 2.1.1.107). Catalysed by uroporphyrin-III C-methyltransferase: cobA (Msp_1192).
Step 2: Precorrin 2 => Sirohydrochlorin. Precorrin 2 + NAD+ <=> Sirohydrochlorin + NADH + H+ (R03947, EC 1.3.1.76). Catalysed by precorrin-2 dehydrogenase: Msp_1407.
Step 3: Sirohydrochlorin => Cobalt-sirohydrochlorin. Sirohydrochlorin + Cobalt ion <=> Cobalt-sirohydrochlorin + 2 H+ (R05807, EC 4.99.1.3). Catalysed by sirohydrochlorin cobalto/nickelchelatase: cbiX (Msp_1563).
Step 4: Cobalt-sirohydrochlorin => Cobalt-factor III. Cobalt-sirohydrochlorin + S-Adenosyl-L-methionine <=> Cobalt-factor III + S-Adenosyl-L-homocysteine (R05808, EC 2.1.1.151). Catalysed by precorrin-2/cobalt-factor-2 C20-methyltransferase: cbiL (Msp_0038).
Step 5: Cobalt-factor III => Cobalt-precorrin 4. S-Adenosyl-L-methionine + Cobalt-factor III + Reduced acceptor <=> S-Adenosyl-L-homocysteine + Cobalt-precorrin 4 + Acceptor (R11580, EC 2.1.1.272). Catalysed by precorrin-3B C17-methyltransferase / cobalt-factor III methyltransferase: cbiH (Msp_1582).
Step 6: Cobalt-precorrin 4 => Cobalt-precorrin 5A. Cobalt-precorrin 4 + S-Adenosyl-L-methionine <=> Cobalt-precorrin 5A + S-Adenosyl-L-homocysteine (R05810, EC 2.1.1.271). Catalysed by precorrin-4/cobalt-precorrin-4 C11-methyltransferase: cbiF (Msp_0988).
Step 7: Cobalt-precorrin 5A => Cobalt-precorrin 5B. Cobalt-precorrin 5A + H2O <=> Cobalt-precorrin 5B + Acetaldehyde (R07772, EC 3.7.1.12). Catalysed by cobalt-precorrin 5A hydrolase: cbiG (Msp_1587).
Step 8: Cobalt-precorrin 5B => Cobalt-precorrin 6. Cobalt-precorrin 5B + S-Adenosyl-L-methionine <=> Cobalt-precorrin 6 + S-Adenosyl-L-homocysteine (R07773, EC 2.1.1.195). Catalysed by cobalt-precorrin-5B (C1)-methyltransferase: cbiD (Msp_0102).
Step 9: Cobalt-precorrin 6 => Cobalt-dihydro-precorrin 6. Cobalt-precorrin 6 + NADH + H+ <=> Cobalt-dihydro-precorrin 6 + NAD+ (R05812, EC 1.3.1.106). Catalysed by precorrin-6A/cobalt-precorrin-6A reductase: cbiJ (Msp_1205).
Step 10: Cobalt-dihydro-precorrin 6 => Cobalt-precorrin 7. Cobalt-dihydro-precorrin 6 + S-Adenosyl-L-methionine <=> Cobalt-precorrin 7 + S-Adenosyl-L-homocysteine + CO2 (R07774, EC 2.1.1.196). Catalysed by cobalt-precorrin-6B (C15)-methyltransferase: cbiT (Msp_0087).
Step 11: Cobalt-precorrin 7 => Cobalt-precorrin 8. Cobalt-precorrin 7 + S-Adenosyl-L-methionine <=> Cobalt-precorrin 8 + S-Adenosyl-L-homocysteine (R07775, EC 2.1.1.289). Catalysed by cobalt-precorrin-7 (C5)-methyltransferase: cbiE (Msp_1464).
Step 12: Cobalt-precorrin 8 <=> Cobyrinate (R05814, EC 5.4.99.60). Catalysed by precorrin-8X/cobalt-precorrin-8 methylmutase: cbiC (Msp_1179).
Step 13: Cobyrinate => Cob(II)yrinate a,c diamide. Cobyrinate + 2 L-Glutamine + 2 ATP + 2 H2O <=> Cob(II)yrinate a,c diamide + 2 L-Glutamate + 2 ADP + 2 Orthophosphate (R05815, EC 6.3.5.11). Catalysed by cobyrinic acid a,c-diamide synthase: cbiA (Msp_0162).

Cobalamin biosynthesis, aerobic, uroporphyrinogen III => precorrin 2 => cobyrinate a,c-diamide (module M00925, partly present)
Step 1: Uroporphyrinogen III => Precorrin 2. Reaction R03194 (cobA), as in step 1 of module M00924.
Step 2: Precorrin 2 => Precorrin 3A. S-Adenosyl-L-methionine + Precorrin 2 <=> S-Adenosyl-L-homocysteine + Precorrin 3A + H+ (R03948, EC 2.1.1.130). Catalysed by precorrin-2/cobalt-factor-2 C20-methyltransferase: cbiL.
Step 3: Precorrin 3A => Precorrin 3B. Reaction R05217. No gene is listed for this step.
Step 4: Precorrin 3B => Precorrin 4. S-Adenosyl-L-methionine + Precorrin 3B <=> S-Adenosyl-L-homocysteine + Precorrin 4 (R05180, EC 2.1.1.131). Catalysed by precorrin-3B C17-methyltransferase / cobalt-factor III methyltransferase: cbiH.
Step 5: Precorrin 4 => Precorrin 5. S-Adenosyl-L-methionine + Precorrin 4 <=> S-Adenosyl-L-homocysteine + Precorrin 5 (R05181, EC 2.1.1.133). Catalysed by precorrin-4/cobalt-precorrin-4 C11-methyltransferase: cbiF.
Step 6: Precorrin 5 => Precorrin 6X. Reaction R05219. No gene is listed for this step.
Step 7: Precorrin 6X => Precorrin 6Y. Precorrin 6Y + NADP+ <=> Precorrin 6X + NADPH + H+ (R05150, EC 1.3.1.54). Catalysed by precorrin-6A/cobalt-precorrin-6A reductase: cbiJ.
Step 8: Precorrin 6Y => Precorrin 8X. Reaction R05149. No gene is listed for this step.
Step 9: Precorrin 8X <=> Hydrogenobyrinate (R05177, EC 5.4.99.61). Catalysed by precorrin-8X/cobalt-precorrin-8 methylmutase: cbiC.
Step 10: Hydrogenobyrinate => Hydrogenobyrinate a,c diamide. Hydrogenobyrinate + 2 L-Glutamine + 2 ATP + 2 H2O <=> Hydrogenobyrinate a,c diamide + 2 Orthophosphate + 2 L-Glutamate + 2 ADP (R05224, EC 6.3.5.9). Catalysed by cobyrinic acid a,c-diamide synthase: cbiA.
Step 11: Hydrogenobyrinate a,c diamide => Cob(II)yrinate a,c diamide. Hydrogenobyrinate a,c diamide + Cobalt ion + ATP + H2O <=> Cob(II)yrinate a,c diamide + Orthophosphate + ADP + H+ (R05227, EC 6.6.1.2). Catalysed by cobaltochelatase CobN: cobN (Msp_1110).

Siroheme biosynthesis, glutamyl-tRNA => siroheme (module M00846, partly present)
Step 1: L-Glutamyl-tRNA(Glu) => (S)-4-Amino-5-oxopentanoate. L-Glutamyl-tRNA(Glu) + NADPH + H+ <=> (S)-4-Amino-5-oxopentanoate + tRNA(Glu) + NADP+ (R04109, EC 1.2.1.70). Catalysed by glutamyl-tRNA reductase: hemA (Msp_1408).
Step 2: (S)-4-Amino-5-oxopentanoate => 5-Aminolevulinate. 5-Aminolevulinate <=> (S)-4-Amino-5-oxopentanoate (R02272, EC 5.4.3.8). Catalysed by glutamate-1-semialdehyde 2,1-aminomutase: hemL (Msp_1180).
Step 3: 5-Aminolevulinate => Porphobilinogen. 2 5-Aminolevulinate <=> Porphobilinogen + 2 H2O (R00036, EC 4.2.1.24). Catalysed by porphobilinogen synthase: hemB (Msp_0416).
Step 4: Porphobilinogen => Hydroxymethylbilane. 4 Porphobilinogen + H2O <=> Hydroxymethylbilane + 4 Ammonia (R00084, EC 2.5.1.61). Catalysed by hydroxymethylbilane synthase: hemC (Msp_1332).
Step 5: Hydroxymethylbilane => Uroporphyrinogen III. Hydroxymethylbilane <=> Uroporphyrinogen III + H2O (R03165, EC 4.2.1.75). Catalysed by uroporphyrinogen-III synthase: hemD (Msp_1191).
Step 6: Uroporphyrinogen III => Precorrin 2. Reaction R03194 (cobA), as in step 1 of module M00924.
Step 7: Precorrin 2 => Sirohydrochlorin. Reaction R03947 (Msp_1407), as in step 2 of module M00924.
Step 8: Sirohydrochlorin => Siroheme. Reaction R02864. No gene is listed for this step.

Coenzyme F430 biosynthesis, sirohydrochlorin => coenzyme F430 (module M00836, partly present)
Step 1: Sirohydrochlorin => Nickel-sirohydrochlorin. Sirohydrochlorin + Nickel(2+) <=> Nickel-sirohydrochlorin + 2 H+ (R11626, EC 4.99.1.11). Catalysed by sirohydrochlorin cobalto/nickelchelatase: cbiX.
Step 2: Nickel-sirohydrochlorin => Nickel-sirohydrochlorin a,c-diamide. Reaction R11627. No gene is listed for this step.
Step 3: Nickel-sirohydrochlorin a,c-diamide => 15,17(3)-Seco-F430-17(3)-acid. ATP + Nickel-sirohydrochlorin a,c-diamide + 3 Reduced acceptor + H2O <=> ADP + Orthophosphate + 15,17(3)-Seco-F430-17(3)-acid + 3 Acceptor (R11628, EC 6.3.3.7). Catalysed by Ni-sirohydrochlorin a,c-diamide reductive cyclase subunit CfbC: nifH (Msp_1120); Ni-sirohydrochlorin a,c-diamide reductive cyclase subunit CfbD: Msp_1461.
Step 4: 15,17(3)-Seco-F430-17(3)-acid => Coenzyme F430. 15,17(3)-Seco-F430-17(3)-acid + ATP <=> Coenzyme F430 + ADP + Orthophosphate (R11629, EC 6.4.1.9). Catalysed by coenzyme F430 synthetase: Msp_1331.

Further reactions
L-Glutamate => L-Glutamyl-tRNA(Glu). tRNA(Glu) + L-Glutamate + ATP <=> L-Glutamyl-tRNA(Glu) + Diphosphate + AMP (R05578, EC 6.1.1.17). Catalysed by glutamyl-tRNA synthetase: gltX (Msp_0923).
Adenosyl cobyrinate a,c diamide => Adenosyl cobyrinate hexaamide. Adenosyl cobyrinate a,c diamide + 4 L-Glutamine + 4 ATP + 4 H2O <=> Adenosyl cobyrinate hexaamide + 4 L-Glutamate + 4 Orthophosphate + 4 ADP (R05225, EC 6.3.5.10). Catalysed by adenosylcobyric acid synthase: cobQ (Msp_1226).
Adenosyl cobyrinate hexaamide => Adenosyl cobinamide. ATP + Adenosyl cobyrinate hexaamide + (R)-1-Aminopropan-2-ol <=> ADP + Orthophosphate + Adenosyl cobinamide (R07302, EC 6.3.1.10). Catalysed by adenosylcobinamide-phosphate synthase: cobD (Msp_1588).
Adenosyl cobyrinate hexaamide => Adenosyl cobinamide phosphate. Adenosyl cobyrinate hexaamide + D-1-Aminopropan-2-ol O-phosphate + ATP <=> Adenosyl cobinamide phosphate + ADP + Orthophosphate (R06529, EC 6.3.1.10). Catalysed by adenosylcobinamide-phosphate synthase: cobD.
Adenosyl cobinamide phosphate => Adenosine-GDP-cobinamide. Adenosyl cobinamide phosphate + GTP <=> Adenosine-GDP-cobinamide + Diphosphate (R05222, EC 2.7.7.62). Catalysed by adenosylcobinamide-phosphate guanylyltransferase: Msp_0310.
Adenosine-GDP-cobinamide + alpha-Ribazole => Cobamide coenzyme. Cobamide coenzyme + GMP <=> Adenosine-GDP-cobinamide + alpha-Ribazole (R05223, EC 2.7.8.26). Catalysed by adenosylcobinamide-GDP ribazoletransferase: cobS (Msp_1168).
Adenosyl cobinamide => Adenosyl cobyrinate hexaamide. Adenosyl cobyrinate hexaamide + (R)-1-Aminopropan-2-ol <=> Adenosyl cobinamide + H2O (R05226, EC 3.5.1.90). Catalysed by adenosylcobinamide hydrolase: Msp_0437.

Compounds on the reference map, across all species
L-Glutamate; Heme; Glycine; L-Threonine; Cobamide coenzyme; 5-Aminolevulinate; Bilirubin; Biliverdin; Cytochrome c; Cob(II)alamin; Siroheme; Cob(I)alamin; Porphobilinogen; Aquacob(III)alamin; Hydroxymethylbilane; Uroporphyrinogen III; Protoporphyrinogen IX; Hemoglobin; Chlorophyllide; Protoporphyrin; Precorrin 2; Uroporphyrin III; 4,5-Dioxopentanoate; Cyanocobalamin; Protochlorophyllide; L-Glutamyl-tRNA(Glu); Transferrin[Fe(II)]2; Dimethylbenzimidazole; Transferrin[Fe(III)]2; (R)-1-Aminopropan-2-ol; Coproporphyrinogen III; Aminoimidazole ribotide; Magnesium protoporphyrin; (S)-4-Amino-5-oxopentanoate; D-1-Aminopropan-2-ol O-phosphate; Magnesium protoporphyrin monomethyl ester; N1-(5-Phospho-alpha-D-ribosyl)-5,6-dimethylbenzimidazole; Chlorophyll a; Chlorophyll b; Uroporphyrinogen I; Uroporphyrin I; Coproporphyrinogen I; Coproporphyrin I; Coproporphyrin III; Precorrin 3A; Cobyrinate; Cobinamide; alpha-Ribazole; Coenzyme F430; Sirohydrochlorin; Apoferritin; Apotransferrin; Oxyhemoglobin; Myoglobin; Cytochrome a; Catalase; Peroxidase; (3Z)-Phycocyanobilin; Bilirubin beta-diglucuronide; L-Urobilinogen; I-Urobilinogen; D-Urobilinogen; L-Urobilin; Urobilin; D-Urobilin; Pheophytin a; Bacteriopheophytin; (3Z)-Phycoerythrobilin; (3Z)-Phytochromobilin; Precorrin 6Y; Precorrin 6X; Hydrogenobyrinate; Precorrin 3B; Precorrin 4; Precorrin 8X; Precorrin 5; Hydrogenobyrinate a,c diamide; Cob(II)yrinate a,c diamide; Cob(I)yrinate a,c diamide; Adenosyl cobyrinate a,c diamide; Adenosyl cobyrinate hexaamide; Adenosyl cobinamide; Adenosyl cobinamide phosphate; Adenosine-GDP-cobinamide; Bacteriochlorophyll a; Bacteriochlorophyll b; Cobalt-sirohydrochlorin; Cobalt-precorrin 4; Cobalt-precorrin 6; Cobalt-dihydro-precorrin 6; Cobalt-precorrin 8; 15,16-Dihydrobiliverdin; 13(1)-Hydroxy-magnesium-protoporphyrin IX 13-monomethyl ester; 13(1)-Oxo-magnesium-protoporphyrin IX 13-monomethyl ester; Divinylprotochlorophyllide; Divinyl chlorophyllide a; Divinylchlorophyll a; Zn-Bacteriochlorophyll a; L-Threonine O-3-phosphate; Fe2+; Fe3+; Heme A; Heme O; Cobalt-precorrin 5A; Cobalt-precorrin 5B; Cobalt-precorrin 7; 7(1)-Hydroxychlorophyllide a; Chlorophyllide b; Cobalt-factor III; Pheophorbide a; Red chlorophyll catabolite; Pyropheophorbide a; Primary fluorescent chlorophyll catabolite; 7(1)-Hydroxychlorophyll a; 3-Vinylbacteriochlorophyllide a; 3-Hydroxyethylbacteriochlorophyllide a; 3-Hydroxyethylchlorophyllide a; Bacteriochlorophyllide a; Bacteriochlorophyllide b; 8-Ethyl-12-methyl-3-vinylbacteriochlorophyllide d; Bacteriochlorophyllide d; Bacteriochlorophyllide c; Bacteriochlorophyll d; Bacteriochlorophyll c; Ferritin; 5-Oxo-delta-bilirubin; Geranylgeranyl bacteriochlorophyllide a; Fe-coproporphyrin III; 8,12-Diethyl-3-vinylbacteriochlorophyllide d; 12-Ethyl-8-propyl-3-vinylbacteriochlorophyllide d; 12-Ethyl-8-isobutyl-3-vinylbacteriochlorophyllide d; 8-Ethyl-12-methylbacteriochlorophyllide d; 8,12-Diethylbacteriochlorophyllide d; 12-Ethyl-8-propylbacteriochlorophyllide d; 12-Ethyl-8-isobutylbacteriochlorophyllide d; Geranylgeranyl bacteriochlorophyllide b; Nickel-sirohydrochlorin; Nickel-sirohydrochlorin a,c-diamide; 15,17(3)-Seco-F430-17(3)-acid; Bacteriochlorophyllide e; Biliverdin-IX-delta; Biliverdin-IX-beta; 5-Hydroxybenzimidazole; 12,18-Didecarboxysiroheme; Dihydro-heme d1; Heme d1; 5-Methoxybenzimidazole; 5-Methoxy-6-methylbenzimidazole

Modules complete in this genome
Cobalamin biosynthesis, anaerobic, uroporphyrinogen III => sirohydrochlorin => cobyrinate a,c-diamide (M00924)

Related pathways
Purine metabolism; Alanine, aspartate and glutamate metabolism; Glycine, serine and threonine metabolism; Riboflavin metabolism
